Path2Models BMID000000140999: Purine metabolism
Organism: Glaciecola sp. (strain 4H-3-7+YE-5)
94 reactions and 125 genes.
The model assigns no subsystems; reactions are grouped by the KEGG pathway of their KEGG reaction, so a group may be only a fragment of its pathway. Arrows are two-way because the pipeline did not curate directions.

- pyruvate + ATP <=> H(+) + ADP + phosphoenolpyruvate in the intracellular. ATP:pyruvate 2-O-phosphotransferase (EC 2.7.1.40), encoded by Glaag_3440 or Glaag_1202 or Glaag_1699 or MetaCyc_GH3Q_3517_MONOMER.
- H(+) + pyruvate + GTP <=> H(+) + GDP(2-) + phosphoenolpyruvate in the intracellular. GTP:pyruvate 2-O-phosphotransferase (EC 2.7.1.40), encoded by Glaag_3440 or Glaag_1202.
- thioredoxin + GDP(2-) <=> thioredoxin disulfide + H2O + dGDP in the intracellular. 2'-Deoxyguanosine 5'-diphosphate:oxidized-thioredoxin 2'-oxidoreductase (EC 1.17.4.1), encoded by Glaag_2524 or Glaag_2525 or MetaCyc_GH3Q_2585_MONOMER.
- dGDP + ADP <=> ATP + dGMP(2-) in the intracellular. ATP:dGMP phosphotransferase (EC 2.7.4.12, 2.7.4.8), encoded by Glaag_0438.
- H2O + dGMP(2-) <=> 2'-deoxyguanosine + phosphate in the intracellular. 2'-Deoxyguanosine 5'-monophosphate phosphohydrolase (EC 3.1.3.2, 3.1.3.31, 3.1.3.5, 3.1.3.6, 3.6.1.11), encoded by Glaag_2235 or Glaag_3838.
- H2O + dGTP(3-) <=> H(+) + triphosphate(4-) + 2'-deoxyguanosine in the intracellular. dGTP triphosphohydrolase (EC 3.1.5.1), encoded by Glaag_2238 or Glaag_3780 or MetaCyc_GH3Q_2292_MONOMER or MetaCyc_GH3Q_3858_MONOMER.
- H(+) + dGMP(2-) + ADP <=> ATP + 2'-deoxyguanosine in the intracellular. ATP:deoxyguanosine 5'-phosphotransferase (EC 2.7.1.113, 2.7.1.74), encoded by Glaag_2235 or Glaag_3838.
- guanine + 2-deoxy-alpha-D-ribose 1-phosphate(2-) <=> 2'-deoxyguanosine + phosphate in the intracellular. Deoxyguanosine:orthophosphate ribosyltransferase (EC 2.4.2.1, 2.4.2.4), no gene assigned.
- H2O + dGTP(3-) <=> H(+) + diphosphate(3-) + dGMP(2-) in the intracellular. 2'-Deoxyguanosine 5'-triphosphate diphosphohydrolase (EC 3.5.4.25, 3.6.1.-, 3.6.1.19, 3.6.1.23, 3.6.1.55, 3.6.1.56), encoded by Glaag_1064.
- H2O + L-glutamine zwitterion + 5-phosphoribosyl diphosphate <=> diphosphate(3-) + 5-phosphonato-D-ribosylaminium(1-) + L-glutamate in the intracellular. 5-phosphoribosylamine:diphosphate phospho-alpha-D-ribosyltransferase (glutamate-amidating) (EC 2.4.2.14), encoded by Glaag_2720 or MetaCyc_GH3Q_2783_MONOMER.
- H2O + 5'-xanthylate(2-) + ATP + L-glutamine zwitterion <=> 2 H(+) + diphosphate(3-) + GMP(3-) + AMP + L-glutamate in the intracellular. Xanthosine-5'-phosphate:L-glutamine amido-ligase (AMP-forming) (EC 6.3.4.1, 6.3.5.2), encoded by Glaag_1213 or MetaCyc_GH3Q_3530_MONOMER or MetaCyc_GH3Q_1245_MONOMER.
- H2O + ATP + L-glutamine zwitterion + N(2)-formyl-N(1)-(5-phospho-D-ribosyl)glycinamide(2-) <=> H(+) + 2-(Formamido)-N1-(5-prime-phosphoribosyl)acetamidine + ADP + L-glutamate + phosphate in the intracellular. 5'-Phosphoribosylformylglycinamide:L-glutamine amido-ligase (ADP-forming) (EC 6.3.5.3), encoded by Glaag_1221 or MetaCyc_GH3Q_1253_MONOMER.
- H(+) + ATP + 2-(Formamido)-N1-(5-prime-phosphoribosyl)acetamidine <=> H(+) + 5-amino-1-(5-phosphonato-D-ribosyl)imidazol-3-ium + ADP + phosphate in the intracellular. 2-(Formamido)-N1-(5-phosphoribosyl)acetamidine cyclo-ligase (ADP-forming) (EC 6.3.3.1), encoded by Glaag_2541 or MetaCyc_GH3Q_2602_MONOMER.
- 2 H(+) + 5-carboxylatoamino-1-(5-O-phosphonato-D-ribosyl)imidazole(3-) + ADP + phosphate <=> ATP + 5-amino-1-(5-phosphonato-D-ribosyl)imidazol-3-ium + bicarbonate in the intracellular. 5-amino-1-(5-phospho-D-ribosyl)imidazole:carbon-dioxide ligase (ADP-forming) (EC 6.3.4.18), encoded by Glaag_4104 or MetaCyc_GH3Q_4182_MONOMER.
- 2 H(+) + 5-amino-1-(5-phosphonato-D-ribosyl)imidazole-4-carboxylate <=> CO(2) + 5-amino-1-(5-phosphonato-D-ribosyl)imidazol-3-ium in the intracellular. 1-(5-phospho-D-ribosyl)-5-amino-4-imidazolecarboxylate carboxy-lyase (EC 4.1.1.21), encoded by MetaCyc_GH3Q_4181_MONOMER or MetaCyc_GH3Q_4182_MONOMER.
- 2 H(+) + H2O + allantoate <=> CO(2) + NH4(+) + (S)-2-ureidoglycine in the intracellular. allantoate amidinohydrolase (decarboxylating) (EC 3.5.3.9), encoded by Glaag_2216.
- H(+) + 5-hydroxy-2-oxo-4-ureido-2,5-dihydro-1H-imidazole-5-carboxylate <=> CO(2) + Allantoin in the intracellular. 2-oxo-4-hydroxy-4-carboxy-5-ureidoimidazoline decarboxylase (EC 4.1.1.-, 4.1.1.n1), encoded by Glaag_1940 or MetaCyc_GH3Q_1991_MONOMER.
- 2 H(+) + carbamoyl phosphate(2-) + ADP <=> CO(2) + NH4(+) + ATP in the intracellular. ATP:carbamate phosphotransferase (EC 2.7.2.2), no gene assigned.
- H(+) + H2O + 2'-deoxyadenosine <=> NH4(+) + 2'-deoxyinosine in the intracellular. Deoxyadenosine aminohydrolase (EC 3.5.4.17, 3.5.4.4), encoded by Glaag_1948 or Glaag_1976 or Glaag_2040 or MetaCyc_GH3Q_1999_MONOMER or MetaCyc_GH3Q_2027_MONOMER or MetaCyc_GH3Q_2094_MONOMER.
- hypoxanthine + 2-deoxy-alpha-D-ribose 1-phosphate(2-) <=> phosphate + 2'-deoxyinosine in the intracellular. Deoxyinosine:orthophosphate ribosyltransferase (EC 2.4.2.1, 2.4.2.4), no gene assigned.
- H(+) + H2O + adenosine <=> NH4(+) + inosine in the intracellular. Adenosine aminohydrolase (EC 3.5.4.4), encoded by Glaag_1948 or Glaag_1976 or Glaag_2040 or MetaCyc_GH3Q_1999_MONOMER or MetaCyc_GH3Q_2027_MONOMER or MetaCyc_GH3Q_2094_MONOMER.
- inosine + phosphate <=> IMP(2-) + H2O in the intracellular. Inosine 5'-monophosphate phosphohydrolase (EC 3.1.3.1, 3.1.3.31, 3.1.3.5), encoded by Glaag_2235 or Glaag_3838 or MetaCyc_GH3Q_2289_MONOMER.
- H(+) + IMP(2-) + L-aspartate(1-) + GTP <=> 2 H(+) + GDP(2-) + N(6)-(1,2-dicarboxylatoethyl)-AMP(4-) + phosphate in the intracellular. IMP:L-aspartate ligase (GDP-forming) (EC 6.3.4.4), encoded by Glaag_0127 or MetaCyc_GH3Q_133_MONOMER.
- AMP + fumarate(2-) <=> N(6)-(1,2-dicarboxylatoethyl)-AMP(4-) in the intracellular. N6-(1,2-dicarboxyethyl)AMP AMP-lyase (fumarate-forming) (EC 4.3.2.2), encoded by Glaag_1985 or MetaCyc_GH3Q_2036_MONOMER.
- H(+) + GMP(3-) + ATP <=> GDP(2-) + ADP in the intracellular. ATP:GMP phosphotransferase (EC 2.7.4.8), encoded by Glaag_0438 or MetaCyc_GH3Q_455_MONOMER.
- A 3'-phosphopolynucleotide + phosphate <=> GDP(2-) + A 3'-phosphopolynucleotide in the intracellular. polyribonucleotide:phosphate guanylyltransferase (EC 2.7.7.8), encoded by Glaag_2700.
- A 3'-phosphopolynucleotide + phosphate <=> A 3'-phosphopolynucleotide + ADP in the intracellular. polyribonucleotide:phosphate adenylyltransferase (EC 2.7.7.8), encoded by Glaag_2700.
- ATP + A 3'-phosphopolynucleotide <=> diphosphate(3-) + A 3'-phosphopolynucleotide in the intracellular. ATP:polynucleotide adenylyltransferase (EC 2.7.7.19, 2.7.7.48, 2.7.7.6), encoded by Glaag_0439 or Glaag_0670 or Glaag_0671 or Glaag_3394.
- A 3'-phosphopolynucleotide + GTP <=> diphosphate(3-) + A 3'-phosphopolynucleotide in the intracellular. GTP:RNA guanylyltransferase (DNA-directed) (EC 2.7.7.48, 2.7.7.6), encoded by Glaag_0439 or Glaag_0670 or Glaag_0671 or Glaag_3394.
- ATP <=> diphosphate(3-) + 3',5'-cyclic AMP(1-) in the intracellular. ATP diphosphate-lyase (cyclizing; 3',5'-cyclic-AMP-forming) (EC 4.6.1.1), encoded by Glaag_0571 or MetaCyc_GH3Q_420_MONOMER or MetaCyc_GH3Q_593_MONOMER or MetaCyc_GH3Q_2035_MONOMER or MetaCyc_GH3Q_3907_MONOMER.
- H2O + 3',5'-cyclic AMP(1-) <=> H(+) + AMP in the intracellular. adenosine 3',5'-phosphate 5'-nucleotidohydrolase (EC 3.1.4.17, 3.1.4.53), encoded by Glaag_0429 or MetaCyc_GH3Q_446_MONOMER.
- diphosphate(3-) + DNA <=> dATP + DNA in the intracellular. Deoxyadenosine 5'-triphosphate:DNA deoxynucleotidyltransferase (DNA-directed) (EC 2.7.7.7), encoded by Glaag_0002 or Glaag_0015 or Glaag_0605 or Glaag_1426 or Glaag_2002 or Glaag_2018 or Glaag_2151 or Glaag_2555 or Glaag_2766 or Glaag_3139 or Glaag_3545.
- ATP + dADP <=> dATP + ADP in the intracellular. ATP:dADP phosphotransferase (EC 2.7.4.6), encoded by Glaag_1202 or Glaag_3440 or MetaCyc_GH3Q_1234_MONOMER.
- pyruvate + dATP <=> H(+) + dADP + phosphoenolpyruvate in the intracellular. dATP:pyruvate 2-O-phosphotransferase (EC 2.7.1.40), encoded by Glaag_3440 or Glaag_1202.
- thioredoxin + ADP <=> thioredoxin disulfide + H2O + dADP in the intracellular. 2'-Deoxyadenosine 5'-diphosphate:oxidized-thioredoxin 2'-oxidoreductase (EC 1.17.4.1), encoded by Glaag_2524 or Glaag_2525 or MetaCyc_GH3Q_2585_MONOMER or MetaCyc_GH3Q_2586_MONOMER.
- dADP + ADP <=> ATP + dAMP in the intracellular. ATP:dAMP phosphotransferase (EC 2.7.4.11, 2.7.4.3), encoded by Glaag_1430.
- H2O + dAMP <=> 2'-deoxyadenosine + phosphate in the intracellular. 2'-Deoxyadenosine 5'-monophosphate phosphohydrolase (EC 3.1.3.5), encoded by Glaag_2235 or Glaag_3838.
- H(+) + dAMP + ADP <=> ATP + 2'-deoxyadenosine in the intracellular. ATP:deoxyadenosine 5'-phosphotransferase (EC 2.7.1.74, 2.7.1.76), encoded by Glaag_2235 or Glaag_3838.
- adenine + 2-deoxy-alpha-D-ribose 1-phosphate(2-) <=> 2'-deoxyadenosine + phosphate in the intracellular. Deoxyadenosine:orthophosphate ribosyltransferase (EC 2.4.2.1, 2.4.2.4), no gene assigned.
- pyruvate + dGTP(3-) <=> H(+) + dGDP + phosphoenolpyruvate in the intracellular. dGTP:pyruvate 2-O-phosphotransferase (EC 2.7.1.40), encoded by Glaag_3440 or Glaag_1202.
- H(+) + ATP + dGDP <=> dGTP(3-) + ADP in the intracellular. ATP:dGDP phosphotransferase (EC 2.7.4.6), encoded by Glaag_1202 or Glaag_3440 or MetaCyc_GH3Q_1234_MONOMER.
- diphosphate(3-) + DNA <=> dGTP(3-) + DNA in the intracellular. Deoxyguanosine 5'-triphosphate:DNA deoxynucleotidyltransferase (DNA-directed) (EC 2.7.7.7), encoded by Glaag_0002 or Glaag_0015 or Glaag_0605 or Glaag_1426 or Glaag_2002 or Glaag_2018 or Glaag_2151 or Glaag_2555 or Glaag_2766 or Glaag_3139 or Glaag_3545.
- adenine + 5-phosphoribosyl diphosphate <=> diphosphate(3-) + AMP in the intracellular. AMP:diphosphate phospho-D-ribosyltransferase (EC 2.4.2.7, 2.4.2.8), encoded by Glaag_1425 or MetaCyc_GH3Q_1470_MONOMER.
- 2 H(+) + diphosphate(3-) + GMP(3-) + AMP <=> NH4(+) + 5'-xanthylate(2-) + ATP in the intracellular. Xanthosine-5'-phosphate:ammonia ligase (AMP-forming) (EC 6.3.4.1, 6.3.5.2), encoded by Glaag_1213 or MetaCyc_GH3Q_1245_MONOMER.
- H(+) + H2O + guanine <=> NH4(+) + 9H-xanthine in the intracellular. Guanine aminohydrolase (EC 3.5.4.3), encoded by Glaag_1938 or MetaCyc_GH3Q_1989_MONOMER.
- H2O + hypoxanthine + NAD(+) <=> H(+) + NADH(2-) + 9H-xanthine in the intracellular. hypoxanthine:NAD+ oxidoreductase (EC 1.1.1.204, 1.17.1.4), encoded by Glaag_1942 or Glaag_1944 or MetaCyc_GH3Q_1995_MONOMER or MetaCyc_GH3Q_1993_MONOMER or MetaCyc_GH3Q_2651_MONOMER.
- H(+) + NADH(2-) + 5'-xanthylate(2-) <=> IMP(2-) + H2O + NAD(+) in the intracellular. IMP:NAD+ oxidoreductase (EC 1.1.1.205), encoded by Glaag_1212 or MetaCyc_GH3Q_1244_MONOMER.
- H2O + ITP(3-) <=> H(+) + diphosphate(3-) + IMP(2-) in the intracellular. Inosine 5'-triphosphate pyrophosphohydrolase (EC 3.6.1.-, 3.6.1.19, 3.6.1.8), encoded by Glaag_3697 or Glaag_1064.
- IMP(2-) + H2O <=> 5-formamido-1-(5-phospho-D-ribosyl)imidazole-4-carboxamide(2-) in the intracellular. IMP 1,2-hydrolase (decyclizing) (EC 2.1.2.3, 3.5.4.10), encoded by Glaag_0181 or MetaCyc_GH3Q_187_MONOMER.
- 10-formyltetrahydrofolate(2-) + 5-amino-1-(5-phospho-D-ribosyl)imidazole-4-carboxamide(2-) <=> 5-formamido-1-(5-phospho-D-ribosyl)imidazole-4-carboxamide(2-) + (6S)-5,6,7,8-tetrahydrofolate in the intracellular. 10-Formyltetrahydrofolate:5'-phosphoribosyl-5-amino-4-imidazolecarboxamide formyltransferase (EC 2.1.2.3), encoded by Glaag_0181 or Glaag_2542 or MetaCyc_GH3Q_187_MONOMER.
- ATP + 5-amino-1-(5-phospho-D-ribosyl)imidazole-4-carboxamide(2-) + formate <=> 5-formamido-1-(5-phospho-D-ribosyl)imidazole-4-carboxamide(2-) + ADP + phosphate in the intracellular. 5-formaminoimidazole-4-carboxamide-1-beta-D-ribofuranosyl 5'-monophosphate synthetase (EC 6.3.4.-), encoded by Glaag_0181.
- H(+) + N(2)-formyl-N(1)-(5-phospho-D-ribosyl)glycinamide(2-) + (6S)-5,6,7,8-tetrahydrofolate <=> 10-formyltetrahydrofolate(2-) + N(1)-(5-phospho-D-ribosyl)glycinamide(1-) in the intracellular. 10-Formyltetrahydrofolate:5'-phosphoribosylglycinamide formyltransferase (EC 2.1.2.2), encoded by Glaag_2542 or Glaag_0181 or MetaCyc_GH3Q_2603_MONOMER.
- H(+) + N(1)-(5-phospho-D-ribosyl)glycinamide(1-) + ADP + phosphate <=> glycine + ATP + 5-phosphonato-D-ribosylaminium(1-) in the intracellular. 5-Phospho-D-ribosylamine:glycine ligase (ADP-forming) (EC 6.3.4.13), encoded by Glaag_0179 or MetaCyc_GH3Q_185_MONOMER.
- hypoxanthine + 5-phosphoribosyl diphosphate <=> diphosphate(3-) + IMP(2-) in the intracellular. IMP:diphosphate phospho-D-ribosyltransferase (EC 2.4.2.8), encoded by MetaCyc_GH3Q_2663_MONOMER.
- H(+) + ATP + sulfate <=> diphosphate(3-) + adenosine 5'-phosphosulfate in the intracellular. ATP:sulfate adenylyltransferase (EC 2.7.7.4), encoded by Glaag_2681 or Glaag_2684 or MetaCyc_GH3Q_2744_MONOMER or MetaCyc_GH3Q_2747_MONOMER.
- H(+) + 3'-phosphoadenosine-5'-phosphosulfate + ADP <=> adenosine 5'-phosphosulfate + ATP in the intracellular. ATP:adenylylsulfate 3'-phosphotransferase (EC 2.7.1.25), encoded by Glaag_2682 or Glaag_2683 or Glaag_4170 or MetaCyc_GH3Q_2745_MONOMER.
- H2O + GTP <=> H(+) + diphosphate(3-) + GMP(3-) in the intracellular. GTP diphosphohydrolase (diphosphate-forming) (EC 3.5.4.25, 3.6.1.19, 3.6.1.55, 3.6.1.8, 3.6.1.9), encoded by Glaag_3697 or Glaag_1064.
- guanosine + phosphate <=> GMP(3-) + H2O in the intracellular. Guanosine 5'-monophosphate phosphohydrolase (EC 3.1.3.1, 3.1.3.2, 3.1.3.25, 3.1.3.31, 3.1.3.5, 3.1.3.6, 3.6.1.11), encoded by Glaag_2235 or Glaag_3838 or MetaCyc_GH3Q_2289_MONOMER.
- H2O + 3',5'-cyclic GMP(1-) <=> H(+) + GMP(3-) in the intracellular. Guanosine 3',5'-cyclic phosphate 5'-nucleotidohydrolase (EC 3.1.4.17, 3.1.4.35), encoded by Glaag_0429.
- guanine + 5-phosphoribosyl diphosphate <=> diphosphate(3-) + GMP(3-) in the intracellular. GMP:diphosphate 5-phospho-alpha-D-ribosyltransferase (EC 2.4.2.22, 2.4.2.7, 2.4.2.8), encoded by Glaag_1425 or MetaCyc_GH3Q_2663_MONOMER.
- H(+) + diphosphate(3-) + 5'-xanthylate(2-) <=> XTP(3-) + H2O in the intracellular. XTP pyrophosphohydrolase (EC 3.6.1.-, 3.6.1.19), encoded by Glaag_1064.
- H2O + ATP <=> H(+) + diphosphate(3-) + AMP in the intracellular. ATP diphosphohydrolase (diphosphate-forming) (EC 3.6.1.8, 6.5.1.1, 6.5.1.3), encoded by Glaag_3697.
- dITP + H2O <=> H(+) + diphosphate(3-) + dIMP in the intracellular. 2'-Deoxyinosine-5'-triphosphate pyrophosphohydrolase (EC 3.6.1.-, 3.6.1.19), encoded by Glaag_1064.
- diphosphate(3-) + 3',5'-cyclic GMP(1-) <=> GTP in the intracellular. GTP diphosphate-lyase (cyclizing; 3',5'-cyclic-GMP-forming) (EC 4.6.1.1, 4.6.1.2), encoded by Glaag_0571 or MetaCyc_GH3Q_593_MONOMER or MetaCyc_GH3Q_2035_MONOMER.
- 5-phosphoribosyl diphosphate + 5-amino-4-imidazolecarboxyamide <=> diphosphate(3-) + 5-amino-1-(5-phospho-D-ribosyl)imidazole-4-carboxamide(2-) in the intracellular. 1-(5'-Phosphoribosyl)-5-amino-4-imidazolecarboxamide:pyrophosphate phosphoribosyltransferase (EC 2.4.2.7), encoded by Glaag_1425.
- (2S)-2-[5-amino-1-(5-O-phosphonato-beta-D-ribosyl)imidazole-4-carboxamido]succinate <=> 5-amino-1-(5-phospho-D-ribosyl)imidazole-4-carboxamide(2-) + fumarate(2-) in the intracellular. 1-(5'-Phosphoribosyl)-5-amino-4-(N-succinocarboxamide)-imidazole AMP-lyase (EC 4.3.2.2), encoded by Glaag_1985 or MetaCyc_GH3Q_2036_MONOMER.
- H(+) + guanosine 3',5'-bis(diphosphate) + H2O <=> diphosphate(3-) + GDP(2-) in the intracellular. guanosine-3',5'-bis(diphosphate) 3'-diphosphohydrolase (EC 3.1.7.2), encoded by MetaCyc_GH3Q_457_MONOMER.
- H(+) + GTP + ADP <=> ATP + GDP(2-) in the intracellular. ATP:GDP phosphotransferase (EC 2.7.4.6, 2.7.4.8), encoded by Glaag_1202 or Glaag_3440.
- H(+) + H2O + GTP <=> H(+) + GDP(2-) + phosphate in the intracellular. GTP phosphohydrolase (EC 3.6.1.15, 3.6.1.3, 3.6.1.5, 3.6.5.-, 3.6.5.1, 3.6.5.2, 3.6.5.3, 3.6.5.4, 3.6.5.5, 3.6.5.6, 3.6.5.n1), encoded by MetaCyc_GH3Q_908_MONOMER or MetaCyc_GH3Q_1242_MONOMER.
- H(+) + NADH(2-) + 7,9-dihydro-1H-purine-2,6,8(3H)-trione <=> 9H-xanthine + H2O + NAD(+) in the intracellular. xanthine:NAD+ oxidoreductase (EC 1.1.1.204, 1.17.1.4), encoded by Glaag_1942 or Glaag_1944.
- H2O + hypoxanthine + dioxygen <=> 9H-xanthine + hydrogen peroxide in the intracellular. Hypoxanthine:oxygen oxidoreductase (EC 1.17.1.4, 1.17.3.2, 1.2.3.11), encoded by Glaag_1942 or Glaag_1944.
- hydrogen peroxide + 7,9-dihydro-1H-purine-2,6,8(3H)-trione <=> 9H-xanthine + H2O + dioxygen in the intracellular. Xanthine:oxygen oxidoreductase (EC 1.17.3.2), encoded by Glaag_1942 or Glaag_1944.
- 9H-xanthine + alpha-D-ribose 1-phosphate(2-) <=> xanthosine + phosphate in the intracellular. Xanthosine:orthophosphate ribosyltransferase (EC 2.4.2.-, 2.4.2.1), no gene assigned.
- H2O + 5'-xanthylate(2-) <=> xanthosine + phosphate in the intracellular. Xanthosine 5'-phosphate phosphohydrolase (EC 3.1.3.5), encoded by Glaag_2235 or Glaag_3838 or MetaCyc_GH3Q_2289_MONOMER.
- hypoxanthine + alpha-D-ribose 1-phosphate(2-) <=> inosine + phosphate in the intracellular. inosine:phosphate alpha-D-ribosyltransferase (EC 2.4.2.1, 2.4.2.15, 2.4.2.44), no gene assigned.
- H(+) + AMP + 5-phosphoribosyl diphosphate <=> ATP + D-ribose 5-phosphate in the intracellular. ATP:D-ribose-5-phosphate diphosphotransferase (EC 2.7.6.1), encoded by Glaag_1718 or MetaCyc_GH3Q_1768_MONOMER.
- alpha-D-ribose 1-phosphate(2-) <=> D-ribose 5-phosphate in the intracellular. D-Ribose 1,5-phosphomutase (EC 5.4.2.2, 5.4.2.7), encoded by Glaag_2064.
- H2O + ADP-D-ribose <=> 2 H(+) + AMP + D-ribose 5-phosphate in the intracellular. ADP-ribose ribophosphohydrolase (EC 3.6.1.-, 3.6.1.13, 3.6.1.21, 3.6.1.53), encoded by Glaag_0502 or Glaag_4169 or MetaCyc_GH3Q_524_MONOMER.
- H(+) + (2S)-2-[5-amino-1-(5-O-phosphonato-beta-D-ribosyl)imidazole-4-carboxamido]succinate + ADP + phosphate <=> ATP + L-aspartate(1-) + 5-amino-1-(5-phosphonato-D-ribosyl)imidazole-4-carboxylate in the intracellular. 1-(5-Phosphoribosyl)-5-amino-4-carboxyimidazole:L-aspartate ligase (ADP-forming) (EC 6.3.2.6), encoded by Glaag_2528 or MetaCyc_GH3Q_2589_MONOMER.
- 5-amino-1-(5-phosphonato-D-ribosyl)imidazole-4-carboxylate <=> 5-carboxylatoamino-1-(5-O-phosphonato-D-ribosyl)imidazole(3-) in the intracellular. 5-carboxyamino-1-(5-phospho-D-ribosyl)imidazole carboxymutase (EC 5.4.99.18), encoded by Glaag_4103 or MetaCyc_GH3Q_4181_MONOMER.
- ATP + ADP <=> ATP + ADP in the intracellular. ATP:ADP phosphatransferase (EC 2.4.2.12, 2.7.4.6, 3.6.4.10), encoded by Glaag_1202 or Glaag_3440.
- AMP + ATP <=> 2 ADP in the intracellular. ATP:AMP phosphotransferase (EC 2.7.4.3), encoded by Glaag_1430 or MetaCyc_GH3Q_1475_MONOMER.
- H(+) + ATP + IDP <=> ITP(3-) + ADP in the intracellular. ATP:IDP phosphotransferase (EC 2.7.4.6), encoded by Glaag_1202.
- H(+) + 5-hydroxy-2-oxo-4-ureido-2,5-dihydro-1H-imidazole-5-carboxylate <=> 5-hydroxyisouric acid + H2O in the intracellular. 5-hydroxyisourate amidohydrolase (EC 3.5.2.17), encoded by Glaag_1939 or MetaCyc_GH3Q_1990_MONOMER.
- 2 H(+) + guanosine 3',5'-bis(diphosphate) + phosphate <=> H(+) + guanosine 3'-diphosphate 5'-triphosphate + H2O in the intracellular. guanosine 3'-diphosphate 5'-triphosphate 5'-phosphohydrolase (EC 3.6.1.11, 3.6.1.40), encoded by Glaag_1028 or Glaag_4099 or MetaCyc_GH3Q_1056_MONOMER or MetaCyc_GH3Q_4177_MONOMER.
- H(+) + AMP + guanosine 3'-diphosphate 5'-triphosphate <=> ATP + GTP in the intracellular. ATP:GTP 3'-diphosphotransferase (EC 2.7.6.5), encoded by Glaag_3698 or MetaCyc_GH3Q_457_MONOMER or MetaCyc_GH3Q_3776_MONOMER.
- 2 H(+) + 2 ADP <=> P(1),P(4)-bis(5'-adenosyl) tetraphosphate(4-) + H2O in the intracellular. P1,P4-bis(5'-adenosyl)-tetraphosphate nucleotidebisphosphohydrolase (EC 3.6.1.41), encoded by Glaag_0930 or MetaCyc_GH3Q_958_MONOMER.
- H2O + ATP <=> H(+) + ADP + phosphate in the intracellular. ATP phosphohydrolase (EC 3.6.3.6), encoded by Glaag_3697 or MetaCyc_GH3Q_3833_MONOMER or MetaCyc_GH3Q_897_MONOMER or MetaCyc_GH3Q_2654_MONOMER or MetaCyc_GH3Q_2733_MONOMER or MetaCyc_GH3Q_212_MONOMER or MetaCyc_GH3Q_2822_MONOMER.
- dIDP + ATP <=> dITP + ADP in the intracellular. ATP:dIDP phosphotransferase (EC 2.7.4.6), encoded by Glaag_1202.
- H(+) + AMP + ADP <=> adenosine + ATP in the intracellular. ATP:adenosine 5'-phosphotransferase (EC 2.7.1.20, 2.7.1.74), encoded by Glaag_2235 or Glaag_3838.
- adenosine + phosphate <=> AMP + H2O in the intracellular. Adenosine 5'-monophosphate phosphohydrolase (EC 3.1.3.1, 3.1.3.2, 3.1.3.31, 3.1.3.5, 3.1.3.6, 3.6.1.11, 3.6.1.5, 3.6.1.9), encoded by Glaag_2235 or Glaag_3838 or MetaCyc_GH3Q_2289_MONOMER.
- adenosine + phosphate <=> adenine + alpha-D-ribose 1-phosphate(2-) in the intracellular. Adenosine:phosphate alpha-D-ribosyltransferase (EC 2.4.2.1, 2.4.2.28), no gene assigned.
- guanine + alpha-D-ribose 1-phosphate(2-) <=> guanosine + phosphate in the intracellular. guanosine:phosphate alpha-D-ribosyltransferase (EC 2.4.2.1, 2.4.2.15), no gene assigned.
- urea + glyoxylate <=> (-)-ureidoglycolate in the intracellular. (S)-ureidoglycolate urea-lyase (glyoxylate-forming) (EC 4.3.2.3), encoded by MetaCyc_GH3Q_2438_MONOMER.